EMBL GEMs Mycobacterium xenopi DSM 43995: Nucleotide Salvage Pathway
Organism: Mycobacterium xenopi DSM 43995
70 reactions and 45 genes.
The model file names no subsystems; reactions are grouped by the subsystem or pathway that their identifiers have in BiGG, VMH, KEGG or MetaCyc, so a group may be only a fragment of its pathway.

- Adenosine + H+ + H2O → Inosine + Ammonium in the cytosol. Adenosine deaminase (EC 3.5.4.4), encoded by WP_003919177.1.
- H2O + Inosine → Hypoxanthine + D-Ribose in the cytosol. Inosine hydrolase (EC 3.2.2.8), encoded by WP_039889495.1.
- H2O + Hypoxanthine + NAD+ → H+ + NADH + Xanthine in the cytosol. Hypoxanthine dehydrogenase (EC 1.17.1.4), encoded by WP_003922440.1.
- Phosphate + Xanthosine ⇌ Alpha-D-Ribose 1-phosphate + Xanthine in the cytosol. Purine-nucleoside phosphorylase (Xanthosine) (EC 2.4.2.1), encoded by WP_003919168.1.
- Adenosine + Phosphate ⇌ Adenine + Alpha-D-Ribose 1-phosphate in the cytosol. Purine-nucleoside phosphorylase (Adenosine) (EC 2.4.2.1), encoded by WP_003919168.1 or WP_085194344.1.
- Adenine + H+ + H2O → Hypoxanthine + Ammonium in the cytosol. Adenine deaminase (EC 3.5.4.2), encoded by WP_085195792.1 or WP_085196361.1.
- Hypoxanthine + 5-Phospho-alpha-D-ribose 1-diphosphate → IMP + Diphosphate in the cytosol. Hypoxanthine phosphoribosyltransferase (Hypoxanthine) (EC 2.4.2.8), encoded by WP_085193059.1.
- Inosine + Phosphate ⇌ Hypoxanthine + Alpha-D-Ribose 1-phosphate in the cytosol. Purine-nucleoside phosphorylase (Inosine) (EC 2.4.2.15), encoded by WP_003919168.1.
- Deoxyinosine + Phosphate ⇌ 2-Deoxy-D-ribose 1-phosphate + Hypoxanthine in the cytosol. Purine-nucleoside phosphorylase (Deoxyinosine) (EC 2.4.2.4), encoded by WP_003919168.1.
- Deoxyadenosine + Phosphate ⇌ 2-Deoxy-D-ribose 1-phosphate + Adenine in the cytosol. Purine-nucleoside phosphorylase (Deoxyadenosine) (EC 2.4.2.1), encoded by WP_003919168.1.
- Deoxyguanosine + Phosphate ⇌ 2-Deoxy-D-ribose 1-phosphate + Guanine in the cytosol. Purine-nucleoside phosphorylase (Deoxyguanosine) (EC 2.4.2.4), encoded by WP_003919168.1.
- Phosphate + Thymidine ⇌ 2-Deoxy-D-ribose 1-phosphate + Thymine in the cytosol. Thymidine phosphorylase (EC 2.4.2.4), encoded by WP_085197209.1.
- Guanosine + Phosphate ⇌ Guanine + Alpha-D-Ribose 1-phosphate in the cytosol. Purine-nucleoside phosphorylase (Guanosine) (EC 2.4.2.15), encoded by WP_003919168.1.
- Adenine + 5-Phospho-alpha-D-ribose 1-diphosphate → AMP + Diphosphate in the cytosol. Adenine phosphoribosyltransferase (EC 2.4.2.8), encoded by WP_003919991.1.
- H2O + NAD+ + Xanthine → H+ + NADH + Urate in the cytosol. Xanthine dehydrogenase (EC 1.17.1.4), encoded by WP_003922440.1 or WP_085196673.1.
- AMP + ATP ⇌ 2 ADP in the cytosol. Adenylate kinase (EC 2.7.4.3), encoded by WP_003919324.1.
- AMP + GTP ⇌ ADP + GDP in the cytosol. Adentylate kinase (GTP) (EC 2.7.4.4), encoded by WP_003919324.1.
- AMP + ITP ⇌ ADP + IDP in the cytosol. Adentylate kinase (ITP), encoded by WP_003919324.1.
- ATP → CAMP + Diphosphate in the cytosol. Adenylate cyclase (EC 4.6.1.1), encoded by WP_003920368.1 or WP_003920413.1 or WP_003920874.1 or WP_050947778.1.
- CAMP + H2O → AMP + H+ in the cytosol. 3',5'-cyclic-nucleotide phosphodiesterase (EC 3.1.4.53), encoded by WP_003918974.1.
- Adenosine + ATP → ADP + AMP + H+ in the cytosol. Adenosine kinase (EC 2.7.1.74), encoded by WP_085195821.1.
- 2 ATP + H+ → P1,P4-Bis(5'-adenosyl) tetraphosphate + Diphosphate in the cytosol. Ap4A synthetase (EC 2.7.7), encoded by WP_050947693.1.
- P1,P4-Bis(5'-adenosyl) tetraphosphate + H2O → 2 ADP + 2 H+ in the cytosol. Ap4A hydrolase (EC 3.6.1.41), encoded by WP_085198605.1.
- Cytosine + H+ + H2O → Ammonium + Uracil in the cytosol. Cytosine deaminase (EC 3.5.4.1), encoded by WP_003921534.1.
- 5-Phospho-alpha-D-ribose 1-diphosphate + Uracil → Diphosphate + UMP in the cytosol. Uracil phosphoribosyltransferase (EC 2.4.2.9), encoded by WP_003920173.1 or WP_085197203.1.
- ATP + UMP ⇌ ADP + UDP in the cytosol. UMP kinase (EC 2.7.4.4), encoded by WP_003919458.1 or WP_039889574.1.
- ATP + CMP ⇌ ADP + CDP in the cytosol. Cytidylate kinase (CMP) (EC 2.7.4.25), encoded by WP_039889574.1.
- ATP + CDP ⇌ ADP + CTP in the cytosol. Nucleoside-diphosphate kinase (ATP:CDP) (EC 2.7.4.6), encoded by WP_039890229.1.
- CTP + H2O → CDP + H+ + Phosphate in the cytosol. Nucleoside-triphosphatase (CTP) (EC 3.6.1.5), encoded by WP_003920852.1.
- CDP + Reduced thioredoxin → DCDP + H2O + Oxidized thioredoxin in the cytosol. Ribonucleoside-diphosphate reductase (CDP) (EC 1.17.4.1), encoded by WP_003919805.1 or WP_003920247.1 or (WP_039890947.1 and WP_085196403.1).
- ATP + DCMP ⇌ ADP + DCDP in the cytosol. Cytidylate kinase (dCMP) (EC 2.7.4.25), encoded by WP_039889574.1.
- ATP + DCDP ⇌ ADP + DCTP in the cytosol. Nucleoside-diphosphate kinase (ATP:dCDP) (EC 2.7.4.6), encoded by WP_039890229.1.
- DCTP + H+ + H2O → DUTP + Ammonium in the cytosol. DCTP deaminase (EC 3.5.4.13), encoded by WP_003922422.1.
- DUTP + H2O → DUMP + H+ + Diphosphate in the cytosol. DUTP diphosphatase (EC 3.6.1.23), encoded by WP_003919096.1.
- DUMP + 5,10-Methylenetetrahydrofolate → 7,8-Dihydrofolate + DTMP in the cytosol. Thymidylate synthase (EC 2.1.1.45), encoded by WP_003919369.1 or WP_003919372.1 or WP_016343720.1.
- ATP + DTMP ⇌ ADP + DTDP in the cytosol. DTMP kinase (EC 2.7.4.9), encoded by WP_085196699.1.
- ATP + DTDP ⇌ ADP + DTTP in the cytosol. Nucleoside-diphosphate kinase (ATP:dTDP) (EC 2.7.4.6), encoded by WP_039890229.1.
- DTTP + H2O → DTMP + H+ + Diphosphate in the cytosol. Nucleoside triphosphate pyrophosphorylase (dttp) (EC 3.6.1.19), encoded by WP_085196512.1.
- ATP + DUDP ⇌ ADP + DUTP in the cytosol. Nucleoside-diphosphate kinase (ATP:dUDP) (EC 2.7.4.6), encoded by WP_039890229.1.
- DCTP + H2O → DCMP + H+ + Diphosphate in the cytosol. Nucleoside triphosphate pyrophosphorylase (dctp) (EC 3.6.1.65), encoded by WP_085195752.1 or WP_085196512.1 or WP_085197264.1.
- CTP + H2O → CMP + H+ + Diphosphate in the cytosol. Nucleoside triphosphate pyrophosphorylase (ctp) (EC 3.6.1.8), encoded by WP_085195752.1 or WP_085196512.1 or WP_085197264.1.
- CTP + Reduced thioredoxin → DCTP + H2O + Oxidized thioredoxin in the cytosol. Ribonucleoside triphosphate reductase  CTP (EC 1.17.4.2), encoded by WP_003920247.1.
- Deoxyadenosine + H+ + H2O → Deoxyinosine + Ammonium in the cytosol. Deoxyadenosine deaminase (EC 3.5.4.4), no gene assigned.
- GTP + 2 H2O → GMP + 2 H+ + 2 Phosphate in the cytosol. GTP diphosphohydrolase (EC 3.6.1.5), encoded by WP_003919992.1.
- ATP + GMP ⇌ ADP + GDP in the cytosol. Guanylate kinase (GMP:ATP) (EC 2.7.4.8), encoded by WP_003920182.1.
- GTP → 3',5'-Cyclic GMP + Diphosphate in the cytosol. Guanylate cyclase (EC 4.6.1.2), no gene assigned.
- 3',5'-Cyclic GMP + H2O → GMP + H+ in the cytosol. 3',5'-cyclic-nucleotide phosphodiesterase (EC 3.1.4.35), encoded by WP_003918974.1.
- ATP + GDP ⇌ ADP + GTP in the cytosol. Nucleoside-diphosphate kinase (ATP:GDP) (EC 2.7.4.6), encoded by WP_039890229.1.
- ATP + UDP ⇌ ADP + UTP in the cytosol. Nucleoside-diphosphate kinase (ATP:UDP) (EC 2.7.4.6), encoded by WP_039890229.1.
- H2O + UTP → H+ + Diphosphate + UMP in the cytosol. Nucleoside triphosphate pyrophosphorylase (utp) (EC 3.6.1.8), encoded by WP_085196512.1.
- Reduced thioredoxin + UTP → DUTP + H2O + Oxidized thioredoxin in the cytosol. Ribonucleoside triphosphate reductase  UTP (EC 1.17.4.2), encoded by WP_003920247.1.
- ATP + H+ + Nicotinate D-ribonucleotide ⇌ Deamino-NAD+ + Diphosphate in the cytosol. Nicotinate-nucleotide adenylyltransferase (EC 2.7.7.18), encoded by WP_081485340.1.
- H2O + ITP → H+ + IDP + Phosphate in the cytosol. Nucleoside-triphosphatase (ITP) (EC 3.6.1.5), encoded by WP_003920852.1.
- GTP + H2O → GDP + H+ + Phosphate in the cytosol. Nucleoside-triphosphatase (GTP) (EC 3.6.5.6), encoded by WP_003920852.1.
- GTP + H2O → GMP + H+ + Diphosphate in the cytosol. Nucleoside triphosphate pyrophosphorylase (gtp) (EC 3.6.1.8), encoded by WP_085196512.1.
- ATP + H2O → AMP + H+ + Diphosphate in the cytosol. Nucleoside triphosphate pyrophosphorylase (atp) (EC 3.6.1.8), encoded by WP_085196512.1.
- GTP + H2O → Guanosine + Inorganic triphosphate in the cytosol. Nucleoside triphosphate tripolyhydrolase, encoded by WP_003921928.1.
- ADP + Reduced thioredoxin → DADP + H2O + Oxidized thioredoxin in the cytosol. Ribonucleoside-diphosphate reductase (ADP) (EC 1.17.4.1), encoded by WP_003919805.1 or WP_003920247.1.
- ATP + DAMP ⇌ ADP + DADP in the cytosol. Deoxyadenylate kinase (EC 2.7.4.3), encoded by WP_085197851.1.
- ATP + DADP ⇌ ADP + DATP in the cytosol. Nucleoside-diphosphate kinase (ATP:dADP) (EC 2.7.4.6), encoded by WP_039890229.1.
- DATP + H2O → DAMP + H+ + Diphosphate in the cytosol. Nucleoside triphosphate pyrophosphorylase (datp) (EC 3.6.1.19), encoded by WP_085196512.1.
- GDP + Reduced thioredoxin → DGDP + H2O + Oxidized thioredoxin in the cytosol. Ribonucleoside-diphosphate reductase (GDP) (EC 1.17.4.1), encoded by WP_003919805.1 or WP_003920247.1 or (WP_039890947.1 and WP_085196403.1).
- ATP + DGMP ⇌ ADP + DGDP in the cytosol. Deoxyguanylate kinase (dGMP:ATP) (EC 2.7.4.8), encoded by WP_003920182.1.
- ATP + DGDP ⇌ ADP + DGTP in the cytosol. Nucleoside-diphosphate kinase (ATP:dGDP) (EC 2.7.4.6), encoded by WP_039890229.1.
- DGTP + H2O → DGMP + H+ + Diphosphate in the cytosol. Nucleoside triphosphate pyrophosphorylase (dgtp) (EC 3.6.1.19), encoded by WP_085196512.1.
- DGTP + H2O → Deoxyguanosine + Inorganic triphosphate in the cytosol. Nucleoside triphosphate tripolyhydrolase (EC 3.1.5.1), encoded by WP_003921928.1.
- Reduced thioredoxin + UDP → DUDP + H2O + Oxidized thioredoxin in the cytosol. Ribonucleoside-diphosphate reductase (UDP) (EC 1.17.4.1), encoded by WP_003919805.1 or WP_003920247.1.
- ATP + Reduced thioredoxin → DATP + H2O + Oxidized thioredoxin in the cytosol. Ribonucleoside triphosphate reductase  ATP (EC 1.17.4.2), encoded by WP_003920247.1.
- GTP + Reduced thioredoxin → DGTP + H2O + Oxidized thioredoxin in the cytosol. Ribonucleoside triphosphate reductase  GTP (EC 1.17.4.2), encoded by WP_003920247.1.
- ATP + Thymidine → ADP + DTMP + H+ in the cytosol. Thymidine kinase (ATP:thymidine) (EC 2.7.1.21), no gene assigned.

Genes: WP_003919177.1, WP_085195792.1, WP_085196361.1, WP_003919324.1, WP_003920368.1, WP_003920413.1, WP_003920874.1, WP_050947778.1, WP_085195821.1, WP_003919991.1, WP_085198605.1, WP_050947693.1, WP_003921534.1, WP_039889574.1, WP_085197851.1, WP_003922422.1, WP_003920182.1, WP_085196699.1, WP_003919096.1, WP_003919992.1, WP_003922440.1, WP_085193059.1, WP_039889495.1, WP_039890229.1, WP_081485340.1, WP_003920852.1, WP_085196512.1, WP_085195752.1, WP_085197264.1, WP_003921928.1, WP_003918974.1, WP_003919168.1, WP_085194344.1, WP_003919805.1, WP_003920247.1, WP_039890947.1, WP_085196403.1, WP_085197209.1, WP_003919369.1, WP_003919372.1, WP_016343720.1, WP_003919458.1, WP_003920173.1, WP_085197203.1, WP_085196673.1